Nitrate reduction (denitrification) in Cribrihabitans marinus

Class: Nitrogen metabolism. Proteins placed by automatic annotation (unreviewed entries).

Sub-pathway: dinitrogen from nitrate
Step 4 of 4: nitrous-oxide reductase (EC 1.7.2.4). Genes: nosZ (SAMN05444007_11248, A0A1H7DMM8)
  N2 + 2 Fe(III)-[cytochrome c] + H2O = nitrous oxide + 2 Fe(II)-[cytochrome c] + 2 H(+) [RHEA:43108]
